Guanine degradation in Xylaria multiplex

Class: Purine metabolism. Proteins placed by automatic annotation (unreviewed entries).

Sub-pathway: xanthine from guanine
Step 1 of 1: guanine deaminase (EC 3.5.4.3). Genes: GQX73_g8321 (A0A7C8IN00), GQX73_g6559 (A0A7C8IQD4)
  guanine + H2O + H(+) = xanthine + NH4(+) [RHEA:14665]
